Organism: Parahoeflea halophila. Proteins placed by automatic annotation (unreviewed entries).

Member: phosphatidylglycerol--prolipoprotein diacylglyceryl transferase (EC 2.5.1.145). Genes: lgt (SAMN05877838_0976, A0A286I260)
  L-cysteinyl-[prolipoprotein] + a 1,2-diacyl-sn-glycero-3-phospho-(1'-sn-glycerol) = an S-1,2-diacyl-sn-glyceryl-L-cysteinyl-[prolipoprotein] + sn-glycerol 1-phosphate + H(+) [RHEA:56712]

Pathway: lipoprotein biosynthesis (diacylglyceryl transfer) (protein modification) in Parahoeflea halophila.
